Organism: Tianweitania populi. Proteins placed by automatic annotation (unreviewed entries).

Sub-pathway: dinitrogen from nitrate
Step 2 of 4: nitrite reductase (NO-forming) (EC 1.7.2.1). Genes: GCM10016234_01260 (A0A8J3DS33)
  nitric oxide + Fe(III)-[cytochrome c] + H2O = Fe(II)-[cytochrome c] + nitrite + 2 H(+) [RHEA:15233]
Step 4 of 4: nitrous-oxide reductase (EC 1.7.2.4). Genes: nosZ (GCM10016234_06180, A0A8J3DUQ2)
  N2 + 2 Fe(III)-[cytochrome c] + H2O = nitrous oxide + 2 Fe(II)-[cytochrome c] + 2 H(+) [RHEA:43108]

Pathway: nitrate reduction (denitrification) (nitrogen metabolism) in Tianweitania populi.
